D-alanine biosynthesis in Glacieibacterium frigidum

Class: Amino-acid biosynthesis. Proteins placed by automatic annotation (unreviewed entries).

Sub-pathway: D-alanine from L-alanine
Step 1 of 1: alanine racemase (EC 5.1.1.1). Genes: FMM06_01610 (A0A552UFG7)
  L-alanine = D-alanine [RHEA:20249]
